Fe-Mo cofactor biosynthesis in Methanocella arvoryzae MRE50

Class: Cofactor biosynthesis. Proteins placed by automatic annotation (unreviewed entries).

Other members. Genes: nifE (RCIX1614, Q0W438), RCIX325 (Q0W760)
